Protein lipoylation via endogenous pathway in Kribbella jejuensis

Class: Protein modification. Proteins placed by automatic annotation (unreviewed entries).

Sub-pathway: protein N(6)-(lipoyl)lysine from octanoyl-[acyl-carrier-protein]
Step 1 of 2: lipoyl(octanoyl) transferase (EC 2.3.1.181). Genes: lipB (FB475_7214, A0A542DAX2), FB475_3598 (A0A542EVP2)
  octanoyl-[ACP] + L-lysyl-[protein] = N(6)-octanoyl-L-lysyl-[protein] + holo-[ACP] + H(+) [RHEA:17665]
Step 2 of 2: lipoyl synthase (EC 2.8.1.8). Genes: lipA (FB475_7222, A0A542DAX8)
  [[Fe-S] cluster scaffold protein carrying a second [4Fe-4S](2+) cluster] + N(6)-octanoyl-L-lysyl-[protein] + 2 oxidized [2Fe-2S]-[ferredoxin] + 2 S-adenosyl-L-methionine + 4 H(+) = [[Fe-S] cluster scaffold protein] + N(6)-[(R)-dihydrolipoyl]-L-lysyl-[protein] + 4 Fe(3+) + 2 hydrogen sulfide + 2 5'-deoxyadenosine + 2 L-methionine + 2 reduced [2Fe-2S]-[ferredoxin] [RHEA:16585]
